# Migut.C01241 targets

Organism: Mimulus guttatus
Source: PlantRegMap
Method: promoter scan with the factor's binding motif, no further support

Genes with the motif in their promoter (631):
Migut.H00418, Migut.F01573, Migut.N00269, Migut.B00347, Migut.M01806, Migut.E01594, Migut.F00638, Migut.B01778, Migut.I00916, Migut.A00382, Migut.B00242, Migut.O00169, Migut.H01597, Migut.J00283, Migut.A00498, Migut.J00752, Migut.N00505, Migut.H01459, Migut.B00090, Migut.F01246, Migut.E00337, Migut.E01531, Migut.E01007, Migut.C00132, Migut.G00239,
Migut.K01506, Migut.B00827, Migut.M00874, Migut.B01710, Migut.E00920, Migut.H00257, Migut.G01290, Migut.F01139, Migut.M00830, Migut.A00360, Migut.J00397, Migut.N03334, Migut.F00882, Migut.H01330, Migut.M00095, Migut.D01142, Migut.F00999, Migut.O00934, Migut.J01132, Migut.B00558, Migut.N02246, Migut.B01699, Migut.J00305, Migut.N02389, Migut.F01897,
Migut.M00252, Migut.B01025, Migut.F02039, Migut.L00917, Migut.J00163, Migut.C00644, Migut.H00028, Migut.I00555, Migut.E00391, Migut.A01158, Migut.M00561, Migut.D01941, Migut.D01528, Migut.F01709, Migut.A00851, Migut.C00459, Migut.J00841, Migut.H01953, Migut.M00631, Migut.O00770, Migut.N00122, Migut.L02053, Migut.D02091, Migut.H00201, Migut.H01754,
Migut.G00532, Migut.G01164, Migut.J01265, Migut.H02031, Migut.L00130, Migut.H00469, Migut.G00574, Migut.F01617, Migut.D00505, Migut.K00406, Migut.H01338, Migut.H01648, Migut.H02147, Migut.B01373, Migut.I00354, Migut.G00168, Migut.H00048, Migut.B00195, Migut.N01973, Migut.E00442, Migut.M01294, Migut.H02315, Migut.C00320, Migut.A00029, Migut.N00591,
Migut.I00223, Migut.M00526, Migut.I00588, Migut.N03159, Migut.D00561, Migut.H01717, Migut.M00290, Migut.I00666, Migut.N03031, Migut.I00122, Migut.H01568, Migut.B01914, Migut.I00918, Migut.K01278, Migut.F02075, Migut.G00430, Migut.I00438, Migut.F00366, Migut.D01494, Migut.M01625, Migut.M01741, Migut.O00558, Migut.D01931, Migut.J00910, Migut.H02000,
Migut.M01777, Migut.J00525, Migut.K01036, Migut.E01591, Migut.E00408, Migut.K01436, Migut.H00568, Migut.F01796, Migut.G00268, Migut.M00995, Migut.B00468, Migut.K00956, Migut.D02161, Migut.F01567, Migut.E01384, Migut.K01112, Migut.H01366, Migut.M01069, Migut.E00343, Migut.M01649, Migut.M01365, Migut.C00709, Migut.D02343, Migut.H00778, Migut.M00813,
Migut.G01006, Migut.A00854, Migut.L00372, Migut.N00942, Migut.C00628, Migut.B00800, Migut.A00340, Migut.B00238, Migut.L01003, Migut.N02446, Migut.N03089, Migut.N03296, Migut.E00119, Migut.E01422, Migut.I00919, Migut.F00480, Migut.N02340, Migut.D01558, Migut.H02187, Migut.C00727, Migut.C00441, Migut.F00469, Migut.B00474, Migut.F00095, Migut.D01799,
Migut.L01795, Migut.J01083, Migut.C01286, Migut.M01703, Migut.B00051, Migut.D01299, Migut.G01257, Migut.J00156, Migut.M01425, Migut.M01695, Migut.G00463, Migut.M02029, Migut.M00241, Migut.L00528, Migut.M01847, Migut.L00271, Migut.A00713, Migut.G01263, Migut.N00246, Migut.M01488, Migut.H00695, Migut.J01356, Migut.J00281, Migut.H02367, Migut.A00692,
Migut.C01002, Migut.J01883, Migut.M00943, Migut.L01980, Migut.F02137, Migut.J00404, Migut.J01109, Migut.B00703, Migut.F01697, Migut.F00715, Migut.N00923, Migut.D00756, Migut.M00524, Migut.N02483, Migut.F01915, Migut.F01005, Migut.G01125, Migut.F01633, Migut.F01593, Migut.D02568, Migut.L00165, Migut.K01218, Migut.E01821, Migut.N02898, Migut.H01205,
Migut.C00703, Migut.M00530, Migut.K00458, Migut.K00573, Migut.D00364, Migut.G01119, Migut.N02155, Migut.I01002, Migut.C00186, Migut.K00205, Migut.E01819, Migut.I00605, Migut.C01251, Migut.K00864, Migut.C00687, Migut.D01739, Migut.H01245, Migut.N02069, Migut.C01409, Migut.E01496, Migut.F01794, Migut.N01382, Migut.D00934, Migut.J00062, Migut.N00819,
Migut.H00269, Migut.B01609, Migut.J01659, Migut.J00135, Migut.F01382, Migut.O00841, Migut.M01717, Migut.A00556, Migut.A00881, Migut.A00727, Migut.B01818, Migut.B01613, Migut.K00494, Migut.H01569, Migut.M01722, Migut.F00454, Migut.H00794, Migut.H00763, Migut.J00144, Migut.N03134, Migut.M01202, Migut.K01410, Migut.E00138, Migut.A01186, Migut.D02411,
Migut.N00964, Migut.C01287, Migut.J00142, Migut.E00911, Migut.E00450, Migut.H01314, Migut.N02624, Migut.O00376, Migut.N00050, Migut.H01594, Migut.B01324, Migut.N00338, Migut.H00766, Migut.F01746, Migut.D00986, Migut.D00718, Migut.F01821, Migut.I00874, Migut.C00512, Migut.J00132, Migut.I00070, Migut.O00688, Migut.L01649, Migut.K01049, Migut.C01020,
Migut.N00659, Migut.E00656, Migut.A00329, Migut.D00691, Migut.I00526, Migut.A00001, Migut.C00863, Migut.J00595, Migut.J01143, Migut.B01147, Migut.D01241, Migut.L01643, Migut.N01581, Migut.G00728, Migut.B01810, Migut.E00302, Migut.B00434, Migut.C00083, Migut.N02788, Migut.A00021, Migut.B00277, Migut.F01125, Migut.H00338, Migut.K00377, Migut.N03169,
Migut.K00331, Migut.H00554, Migut.D00918, Migut.N00674, Migut.M01854, Migut.M01636, Migut.H01739, Migut.D01012, Migut.H01130, Migut.F01002, Migut.D02354, Migut.M01456, Migut.N00062, Migut.B01046, Migut.J01468, Migut.G01248, Migut.J00767, Migut.K00667, Migut.F00162, Migut.N00764, Migut.B00663, Migut.M00428, Migut.M00037, Migut.M00604, Migut.L00143,
Migut.N02229, Migut.H00597, Migut.N02956, Migut.F00907, Migut.F01660, Migut.D01283, Migut.C01220, Migut.L00529, Migut.H02357, Migut.L02050, Migut.H01849, Migut.D01546, Migut.G00770, Migut.H01711, Migut.I00167, Migut.L00838, Migut.C01396, Migut.B01396, Migut.E00655, Migut.K00658, Migut.E01020, Migut.I00893, Migut.N00186, Migut.D01886, Migut.F00119,
Migut.K00781, Migut.N00396, Migut.M01082, Migut.D01874, Migut.N00458, Migut.C00410, Migut.E00506, Migut.M01272, Migut.L01678, Migut.M01474, Migut.C00633, Migut.K00606, Migut.N00588, Migut.F00120, Migut.B00105, Migut.J00346, Migut.D02028, Migut.E00913, Migut.J00496, Migut.J01034, Migut.A00541, Migut.J00977, Migut.N00525, Migut.H00914, Migut.C00751,
Migut.H01229, Migut.J00223, Migut.N02784, Migut.G00003, Migut.I00979, Migut.F01200, Migut.F00839, Migut.A00612, Migut.L01900, Migut.M00172, Migut.J01182, Migut.L01222, Migut.D02552, Migut.M01463, Migut.G00909, Migut.H01641, Migut.L00965, Migut.F01427, Migut.J01073, Migut.C00537, Migut.J01026, Migut.L01490, Migut.N02053, Migut.B00818, Migut.I00525,
Migut.E00043, Migut.H01944, Migut.D01722, Migut.N00296, Migut.M00884, Migut.G00324, Migut.B01167, Migut.N02567, Migut.N02797, Migut.H01331, Migut.K01370, Migut.M01522, Migut.D00363, Migut.F00245, Migut.M01342, Migut.M01174, Migut.H01738, Migut.M01072, Migut.K01231, Migut.L00854, Migut.E00393, Migut.F00865, Migut.H01761, Migut.D01889, Migut.N00579,
Migut.B00162, Migut.F01305, Migut.K01395, Migut.A01205, Migut.G00161, Migut.N01270, Migut.B01297, Migut.F00604, Migut.M00444, Migut.O00728, Migut.M01192, Migut.L00734, Migut.E01417, Migut.G00191, Migut.E01250, Migut.J01295, Migut.N03061, Migut.H01128, Migut.B01424, Migut.L00585, Migut.B00555, Migut.M01081, Migut.L00451, Migut.N02189, Migut.F00320,
Migut.M00996, Migut.C00897, Migut.C01009, Migut.J00817, Migut.N00140, Migut.H01830, Migut.K01028, Migut.H00910, Migut.K00451, Migut.B01425, Migut.A01063, Migut.O00619, Migut.J00860, Migut.J01074, Migut.C00629, Migut.M01851, Migut.H01425, Migut.M00275, Migut.I00117, Migut.O00846, Migut.G00053, Migut.N01301, Migut.K00825, Migut.D02420, Migut.L00639,
Migut.H02379, Migut.L01057, Migut.N00791, Migut.M00437, Migut.I00959, Migut.N02083, Migut.M01767, Migut.J00497, Migut.G01319, Migut.A00472, Migut.N02093, Migut.B00167, Migut.H00658, Migut.J00254, Migut.L01774, Migut.E00596, Migut.B00166, Migut.H00656, Migut.M00074, Migut.O00932, Migut.A01202, Migut.O00682, Migut.G00295, Migut.F00331, Migut.L00833,
Migut.N02050, Migut.M01637, Migut.A01049, Migut.K01050, Migut.O00280, Migut.J01873, Migut.D01549, Migut.H00673, Migut.E00562, Migut.G01234, Migut.M01391, Migut.H01732, Migut.G01254, Migut.A01215, Migut.D01205, Migut.B00405, Migut.O00842, Migut.F00054, Migut.K01258, Migut.K01151, Migut.N01126, Migut.C01153, Migut.D01146, Migut.E01093, Migut.D01592,
Migut.M01217, Migut.C01160, Migut.D00200, Migut.M00678, Migut.H01931, Migut.H00470, Migut.M00362, Migut.C00903, Migut.C01410, Migut.I00634, Migut.G00412, Migut.F00631, Migut.L00423, Migut.E01779, Migut.E00642, Migut.N00167, Migut.H02100, Migut.G00499, Migut.F01058, Migut.D00331, Migut.K00198, Migut.E01431, Migut.O00141, Migut.J00741, Migut.K01318,
Migut.C00999, Migut.L00181, Migut.N00441, Migut.G00524, Migut.O00559, Migut.N00141, Migut.I00528, Migut.M01258, Migut.N02307, Migut.L00381, Migut.L01580, Migut.N02934, Migut.H00571, Migut.D00604, Migut.E00811, Migut.D01295, Migut.L00550, Migut.H01061, Migut.L00190, Migut.D01674, Migut.L01128, Migut.G00012, Migut.D01788, Migut.I00106, Migut.B01855,
Migut.H01412, Migut.C00677, Migut.N01609, Migut.G00056, Migut.F01103, Migut.E00219, Migut.D01451, Migut.J00948, Migut.J00740, Migut.J00760, Migut.I00583, Migut.B01528, Migut.N00974, Migut.M00852, Migut.G00795, Migut.F00057, Migut.D01848, Migut.K00478, Migut.H02408, Migut.I00389, Migut.M00939, Migut.N02577, Migut.D01025, Migut.L01120, Migut.K01017,
Migut.M00003, Migut.I00323, Migut.B00798, Migut.G00866, Migut.B01662, Migut.B01516
